# Pyrimidine metabolism - Dokdonia sp. 4H-3-7-5
KEGG pathway kdi00240
Organism: Dokdonia sp. 4H-3-7-5 (Prokaryotes > Bacteria > Bacteroidota > Dokdonia)
Genes are placed on KEGG's reference pathway by orthology. The organism may not use every step.
Class: Metabolism > Nucleotide metabolism

## Pyrimidine ribonucleotide biosynthesis, UMP => UDP/UTP,CDP/CTP (module M00052, complete in this genome)
1. UMP <=> UDP. ATP + UMP <=> ADP + UDP (R00158, EC 2.7.4.22). Catalysed by uridylate kinase: Krodi_0692.
2. UDP <=> UTP. ATP + UDP <=> ADP + UTP (R00156, EC 2.7.4.6). Catalysed by nucleoside-diphosphate kinase: Krodi_2102.
3. UTP => CTP. ATP + UTP + Ammonia <=> ADP + Orthophosphate + CTP (R00571, EC 6.3.4.2). Catalysed by CTP synthase: Krodi_2955. Alternatively: ATP + UTP + L-Glutamine + H2O <=> ADP + Orthophosphate + CTP + L-Glutamate (R00573, EC 6.3.4.2). Catalysed by CTP synthase: Krodi_2955.
4. CTP <=> CDP. ATP + CDP <=> ADP + CTP (R00570, EC 2.7.4.6). Catalysed by nucleoside-diphosphate kinase: Krodi_2102.

## Deoxyribonucleotide biosynthesis, ADP/GDP/CDP/UDP => dATP/dGTP/dCTP/dUTP (module M00053, complete in this genome)
1. ADP => dADP. dADP + Thioredoxin disulfide + H2O <=> Thioredoxin + ADP (R02017, EC 1.17.4.1). Catalysed by ribonucleoside-diphosphate reductase alpha chain: Krodi_1498; ribonucleoside-diphosphate reductase beta chain: Krodi_1497.
2. dADP => dATP. ATP + dADP <=> ADP + dATP (R01137, EC 2.7.4.6). Catalysed by nucleoside-diphosphate kinase: Krodi_2102.
3. New starting compound: GDP => dGDP. dGDP + Thioredoxin disulfide + H2O <=> GDP + Thioredoxin (R02019, EC 1.17.4.1). Catalysed by ribonucleoside-diphosphate reductase alpha chain: Krodi_1498; ribonucleoside-diphosphate reductase beta chain: Krodi_1497.
4. dGDP => dGTP. ATP + dGDP <=> ADP + dGTP (R01857, EC 2.7.4.6). Catalysed by nucleoside-diphosphate kinase: Krodi_2102.
5. New starting compound: CDP => dCDP. dCDP + Thioredoxin disulfide + H2O <=> Thioredoxin + CDP (R02024, EC 1.17.4.1). Catalysed by ribonucleoside-diphosphate reductase alpha chain: Krodi_1498; ribonucleoside-diphosphate reductase beta chain: Krodi_1497.
6. dCDP <=> dCTP. ATP + dCDP <=> ADP + dCTP (R02326, EC 2.7.4.6). Catalysed by nucleoside-diphosphate kinase: Krodi_2102.
7. New starting compound: UDP => dUDP. dUDP + Thioredoxin disulfide + H2O <=> Thioredoxin + UDP (R02018, EC 1.17.4.1). Catalysed by ribonucleoside-diphosphate reductase alpha chain: Krodi_1498; ribonucleoside-diphosphate reductase beta chain: Krodi_1497.
8. dUDP <=> dUTP. ATP + dUDP <=> ADP + dUTP (R02331, EC 2.7.4.6). Catalysed by nucleoside-diphosphate kinase: Krodi_2102.

## De novo pyrimidine biosynthesis, glutamine (+ PRPP) => UMP (module M00051, partly present)
1. L-Glutamine => Carbamoyl phosphate. 2 ATP + L-Glutamine + HCO3- + H2O <=> 2 ADP + Orthophosphate + L-Glutamate + Carbamoyl phosphate (R00575, EC 6.3.5.5). Catalysed by carbamoyl-phosphate synthase large subunit: Krodi_2201; carbamoyl-phosphate synthase small subunit: Krodi_1860.
2. Carbamoyl phosphate => N-Carbamoyl-L-aspartate. Carbamoyl phosphate + L-Aspartate <=> Orthophosphate + N-Carbamoyl-L-aspartate (R01397, EC 2.1.3.2). Catalysed by aspartate carbamoyltransferase catalytic subunit: Krodi_2862.
3. N-Carbamoyl-L-aspartate <=> (S)-Dihydroorotate. (S)-Dihydroorotate + H2O <=> N-Carbamoyl-L-aspartate (R01993, EC 3.5.2.3). Catalysed by dihydroorotase: Krodi_2679, Krodi_1460.
4. (S)-Dihydroorotate <=> Orotate. (S)-Dihydroorotate + Quinone <=> Orotate + Hydroquinone (R01868, EC 1.3.5.2). Catalysed by dihydroorotate dehydrogenase: Krodi_2867.
5. Orotate + 5-Phospho-alpha-D-ribose 1-diphosphate <=> Orotidine 5'-phosphate. Orotidine 5'-phosphate + Diphosphate <=> Orotate + 5-Phospho-alpha-D-ribose 1-diphosphate (R01870, EC 2.4.2.10). Catalysed by orotate phosphoribosyltransferase: Krodi_1957.
6. Orotidine 5'-phosphate => UMP. Orotidine 5'-phosphate <=> UMP + CO2 (R00965, EC 4.1.1.23). Catalysed by orotidine-5'-phosphate decarboxylase: Krodi_0137.

## Pyrimidine deoxyribonucleotide biosynthesis, UDP => dTTP (module M00938, partly present)
1. UDP => dUDP. Reaction R02018 (Krodi_1498, Krodi_1497), as in step 7 of module M00053.
2. dUDP <=> dUTP. Reaction R02331 (Krodi_2102), as in step 8 of module M00053.
3. dUTP => dUMP. dUTP + H2O <=> dUMP + Diphosphate (R02100, EC 3.6.1.23). Catalysed by dUTP diphosphatase: Krodi_1232.
4. dUMP => dTMP. dUMP + 5,10-Methylenetetrahydrofolate <=> Dihydrofolate + dTMP (R02101, EC 2.1.1.45). Catalysed by thymidylate synthase: Krodi_0778.
5. dTMP => dTDP. Reaction R02094. No gene is listed for this step.
6. dTDP <=> dTTP. ATP + dTDP <=> ADP + dTTP (R02093, EC 2.7.4.6). Catalysed by nucleoside-diphosphate kinase: Krodi_2102.

## Further reactions
- 3-Oxopropanoate => 3-Hydroxypropanoate. 3-Hydroxypropanoate + NADP+ <=> 3-Oxopropanoate + NADPH + H+ (R09289, EC 1.1.1.-). Catalysed by 3-hydroxy acid dehydrogenase / malonic semialdehyde reductase: Krodi_1337.
- Uracil => UMP. UMP + Diphosphate <=> Uracil + 5-Phospho-alpha-D-ribose 1-diphosphate (R00966, EC 2.4.2.9). Catalysed by uracil phosphoribosyltransferase: Krodi_2338; pyrimidine operon attenuation protein / uracil phosphoribosyltransferase: Krodi_1950, Krodi_2863.
- UMP => Uridine. UMP + H2O <=> Uridine + Orthophosphate (R00963, EC 3.1.3.5). Catalysed by 5'-nucleotidase: Krodi_0429; 5'/3'-nucleotidase: Krodi_0604.
- Uridine => UMP. ATP + Uridine <=> ADP + UMP (R00964, EC 2.7.1.48). Catalysed by uridine kinase: Krodi_0865.
- Uridine => UMP. UTP + Uridine <=> UDP + UMP (R00967). Catalysed by uridine kinase: Krodi_0865.
- Uridine => UMP. GTP + Uridine <=> GDP + UMP (R00968, EC 2.7.1.48). Catalysed by uridine kinase: Krodi_0865.
- Uridine => UMP. ITP + Uridine <=> IDP + UMP (R00970). Catalysed by uridine kinase: Krodi_0865.
- Uridine <=> Uracil. Uridine + Orthophosphate <=> Uracil + alpha-D-Ribose 1-phosphate (R01876, EC 2.4.2.3). Catalysed by uridine phosphorylase: Krodi_2512.
- Uridine => UMP. dGTP + Uridine <=> dGDP + UMP (R01880). Catalysed by uridine kinase: Krodi_0865.
- Uridine => UMP. dTTP + Uridine <=> dTDP + UMP (R02097). Catalysed by uridine kinase: Krodi_0865.
- Uridine => UMP. dCTP + Uridine <=> dCDP + UMP (R02327). Catalysed by uridine kinase: Krodi_0865.
- Uridine => UMP. dUTP + Uridine <=> dUDP + UMP (R02332). Catalysed by uridine kinase: Krodi_0865.
- dUMP => Deoxyuridine. dUMP + H2O <=> Deoxyuridine + Orthophosphate (R02102, EC 3.1.3.5). Catalysed by 5'-nucleotidase: Krodi_0429; 5'/3'-nucleotidase: Krodi_0604.
- Deoxyuridine => dUMP. ATP + Deoxyuridine <=> ADP + dUMP (R02099, EC 2.7.1.21). Catalysed by thymidine kinase: Krodi_1312.
- Deoxyuridine <=> Uracil. Deoxyuridine + Orthophosphate <=> Uracil + 2-Deoxy-D-ribose 1-phosphate (R02484, EC 2.4.2.3). Catalysed by uridine phosphorylase: Krodi_2512.
- dTMP => Thymidine. dTMP + H2O <=> Thymidine + Orthophosphate (R01569, EC 3.1.3.5). Catalysed by 5'-nucleotidase: Krodi_0429; 5'/3'-nucleotidase: Krodi_0604.
- Thymidine => dTMP. ATP + Thymidine <=> ADP + dTMP (R01567, EC 2.7.1.21). Catalysed by thymidine kinase: Krodi_1312.
- dTTP => dTMP. dTTP + H2O <=> dTMP + Diphosphate (R11323, EC 3.6.1.-). Catalysed by nucleoside triphosphate pyrophosphatase: Krodi_2297.
- UTP => UMP. UTP + H2O <=> UMP + Diphosphate (R00662, EC 3.6.1.-). Catalysed by nucleoside triphosphate pyrophosphatase: Krodi_2297.
- CTP => CMP. CTP + H2O <=> CMP + Diphosphate (R00515, EC 3.6.1.-). Catalysed by nucleoside triphosphate pyrophosphatase: Krodi_2297.
- Cytidine => CMP. ATP + Cytidine <=> ADP + CMP (R00513, EC 2.7.1.48). Catalysed by uridine kinase: Krodi_0865.
- CMP => Cytidine. CMP + H2O <=> Cytidine + Orthophosphate (R00511, EC 3.1.3.5). Catalysed by 5'-nucleotidase: Krodi_0429; 5'/3'-nucleotidase: Krodi_0604.
- Cytidine => CMP. UTP + Cytidine <=> UDP + CMP (R00516). Catalysed by uridine kinase: Krodi_0865.
- CMP <=> CDP. ATP + CMP <=> ADP + CDP (R00512, EC 2.7.4.25). Catalysed by CMP/dCMP kinase: Krodi_0267.
- dCMP => dUMP. dCMP + H2O <=> dUMP + Ammonia (R01663, EC 3.5.4.12). Catalysed by dCMP deaminase: Krodi_0963.
- dCMP => Deoxycytidine. dCMP + H2O <=> Deoxycytidine + Orthophosphate (R01664, EC 3.1.3.5). Catalysed by 5'-nucleotidase: Krodi_0429; 5'/3'-nucleotidase: Krodi_0604.
- Deoxycytidine => dCMP. ATP + Deoxycytidine <=> ADP + dCMP (R01666, EC 2.7.1.74). Catalysed by deoxyadenosine/deoxycytidine kinase: Krodi_0765.
- dCMP <=> dCDP. ATP + dCMP <=> ADP + dCDP (R01665, EC 2.7.4.25). Catalysed by CMP/dCMP kinase: Krodi_0267.
- 2'-Deoxy-5-hydroxymethylcytidine-5'-diphosphate => 2'-Deoxy-5-hydroxymethylcytidine-5'-triphosphate. 2'-Deoxy-5-hydroxymethylcytidine-5'-diphosphate + ATP <=> 2'-Deoxy-5-hydroxymethylcytidine-5'-triphosphate + ADP (R00139, EC 2.7.4.6). Catalysed by nucleoside-diphosphate kinase: Krodi_2102.
- Deoxycytidine => Deoxyuridine. Deoxycytidine + H2O <=> Deoxyuridine + Ammonia (R02485, EC 3.5.4.5). Catalysed by cytidine deaminase: Krodi_0577.
- Cytidine => CMP. GTP + Cytidine <=> GDP + CMP (R00517, EC 2.7.1.48). Catalysed by uridine kinase: Krodi_0865.
- Cytidine => CMP. dATP + Cytidine <=> dADP + CMP (R01548). Catalysed by uridine kinase: Krodi_0865.
- Cytidine => Uridine. Cytidine + H2O <=> Uridine + Ammonia (R01878, EC 3.5.4.5). Catalysed by cytidine deaminase: Krodi_0577.
- Cytidine => CMP. dGTP + Cytidine <=> dGDP + CMP (R02091). Catalysed by uridine kinase: Krodi_0865.
- Cytidine => CMP. dCTP + Cytidine <=> dCDP + CMP (R02371). Catalysed by uridine kinase: Krodi_0865.
- Cytidine => CMP. dUTP + Cytidine <=> dUDP + CMP (R02372). Catalysed by uridine kinase: Krodi_0865.
- 3'-UMP => Uridine. 3'-UMP + H2O <=> Uridine + Orthophosphate (R01877, EC 3.1.3.6). Catalysed by 5'/3'-nucleotidase: Krodi_0604.
- 3'-CMP => Cytidine. 3'-CMP + H2O <=> Cytidine + Orthophosphate (R02370, EC 3.1.3.6). Catalysed by 5'/3'-nucleotidase: Krodi_0604.

## Compounds on the reference map, across all species
UDP; DNA; RNA; CMP; CTP; L-Glutamine; UTP; Urea; beta-Alanine; UMP; Uracil; CDP; 5-Phospho-alpha-D-ribose 1-diphosphate; Carbamoyl phosphate; Thymine; Thymidine; 3-Oxopropanoate; dCMP; Orotate; Uridine; (S)-Dihydroorotate; dTDP; dTMP; dUMP; Cytosine; Malonate; 5,6-Dihydrouracil; N-Carbamoyl-L-aspartate; dCTP; dTTP; dUTP; Cytidine; Deoxyuridine; 2-Deoxy-D-ribose 1-phosphate; dCDP; Barbiturate; Deoxycytidine; 3',5'-Cyclic CMP; 3-Hydroxypropanoate; Orotidine 5'-phosphate; Pseudouridine 5'-phosphate; (R)-3-Amino-2-methylpropanoate; dUDP; 3'-UMP; Carbamate; Pseudouridine; Methylmalonate; 2',3'-Cyclic CMP; 2',3'-Cyclic UMP; 5-Methylcytosine; 3-Ureidopropionate; 5-Hydroxymethyldeoxycytidylate; 5-Methylbarbiturate; 3'-CMP; P1,P4-Bis(5'-uridyl) tetraphosphate; 2'-Deoxy-5-hydroxymethylcytidine-5'-diphosphate; 2'-Deoxy-5-hydroxymethylcytidine-5'-triphosphate; 3-Oxo-3-ureidopropanoate; (Z)-3-Ureidoacrylate peracid; (Z)-3-Peroxyaminoacrylate; Aminoacrylate; Ureidoacrylate; 3-Oxo-3-ureidoisobutyrate; (R)-5,6-Dihydrothymine; (R)-3-Ureidoisobutyrate; 3',5'-Cyclic UMP

## Modules complete in this genome
- Pyrimidine ribonucleotide biosynthesis, UMP => UDP/UTP,CDP/CTP (M00052)
- Deoxyribonucleotide biosynthesis, ADP/GDP/CDP/UDP => dATP/dGTP/dCTP/dUTP (M00053)

## Related pathways
- Pentose phosphate pathway; Arginine biosynthesis; Alanine, aspartate and glutamate metabolism; Valine, leucine and isoleucine degradation; beta-Alanine metabolism
